Organism: Sphagnum fallax
Source: SfallaxCyc enzyme list, placed on PMN pathways by enzyme name (computationally predicted pathway/genome database)

Steps:
1. H2O + β-D-fructose 2,6-bisphosphate => phosphate + β-D-fructofuranose 6-phosphate (EC 3.1.3.46)
   enzyme: fructose-2,6-bisphosphatase, encoded by Sphfalx01G074600, Sphfalx02G172700, Sphfalx09G068100, Sphfalx10G009900, Sphfalx10G010600, Sphfalx10G106000, Sphfalx05G007900, Sphfalx05G078100
   follows step 2
2. β-D-fructofuranose 6-phosphate + ATP => H+ + β-D-fructose 2,6-bisphosphate + ADP (EC 2.7.1.105)
   enzyme: fructose-6P, 2 kinase, encoded by Sphfalx01G074600, Sphfalx02G172700, Sphfalx10G009900, Sphfalx10G010600, Sphfalx10G106000, Sphfalx05G007900, Sphfalx05G078100

Genes (8): Sphfalx01G074600, Sphfalx02G172700, Sphfalx09G068100, Sphfalx10G009900, Sphfalx10G010600, Sphfalx10G106000, Sphfalx05G007900, Sphfalx05G078100

This is the pathway fructose 2,6-bisphosphate biosynthesis

Identifier: PWY66-423
Pathway class: Metabolic Regulator Biosynthesis
Evidence in the reference record: computational

Summary (from the reference record of this pathway):
General Background Fructose-2,6-bisphosphate is a potent allosteric regulator with dual simultaneous functions. It is an activator of phosphofructokinase and an inhibitor of fructose-1,6-bisphosphatase, the key rate-limiting enzymes of glycolysis and gluconeogenesis, respectively [PMID 1657152, 8393580, 7574501]. In plants β-D-fructose 2,6-bisphosphate is a key regulator of primary carbohydrate metabolism in photosynthetic tissues [PMID 10899575]. An increased concentration of intracellular β-D-fructose 2,6-bisphosphate increases glycolytic flux, while at low concentrations of the metabolite, there is a net increase in gluconeogenic flux [PMID 12379646]. The metabolic role of β-D-fructose 2,6-bisphosphate has great potential for therapeutic intervention in type II diabetes [PMID 11165514]. About this Pathway Mammals and plants have bifunctional 6-phosphofructo-2-kinase/fructose-2,6-bisphosphatases (PFK/FBPases) that catalyze both the synthesis and degradation of β-D-fructose 2,6-bisphosphate due to two independent catalytic domains in a single polypeptide chain. The kinase domain is localized within the amino-terminal part of the enzyme, and the bisphosphatase domain is in the carboxy-terminal region [PMID 16839880].TIGAR, a novel p53-inducible protein, only catalyzes the dephosphorylation of β-D-fructose 2,6-bisphosphate. In fungi two different enzymes catalyze the two functions. It has been suggested that the primary role of the enzyme is protection against oxidative stress [PMID 16839880]. It increases flux through gluconeogenesis, which increases the isomerization of β-D-fructofuranose 6-phosphate to D-glucopyranose 6-phosphate. The latter metabolite is diverted into the pentose phosphate pathway resulting in the generation of NADPH required for glutathione-peroxide redox reactions and glutathione-glutaredoxin redox reactions and production of glutathione, an important anti-oxidant.
